# DNA damage response > homologous recombination repair (HR)

Organism: Durio zibethinus
Source: MapMan bin assignment (PLAZA 5.0)

DNA damage response > homologous recombination repair (HR) > BRCA1-BARD1 DNA-damage response heterodimer (5):
Duzib132G0111, Duzib133G0831, Duzib138G0763, Duzib170G1082, Duzib213G1081

DNA damage response > homologous recombination repair (HR) > BRCC DNA-damage response complex (8):
- Duzib093G0745
- Duzib093G0848
- Duzib116G0836
- Duzib150G1587
- Duzib168G0840
- Duzib168G1543
- Duzib187G1160
- Duzib235G1092

DNA damage response > homologous recombination repair (HR) > DNA resection MRE11-RAD50-NBS1 (MRN) complex (3):
Duzib138G1900, Duzib151G0179, Duzib170G0704

DNA damage response > homologous recombination repair (HR) > exonuclease (EXO1) (2):
Duzib205G1612, Duzib235G0230

DNA damage response > homologous recombination repair (HR) > repair factor (MDC1) (2):
Duzib151G1179 Duzib212G1036

DNA damage response > homologous recombination repair (HR) > Smc5-Smc6 complex (10):
Duzib084G0917, Duzib093G1316, Duzib093G2032, Duzib150G0436, Duzib150G0708, Duzib168G0160, Duzib170G1145, Duzib177G0717, Duzib213G1006, Duzib235G0124

DNA damage response > homologous recombination repair (HR) > ssDNA endonuclease (COM1/SAE2) (1):
Duzib268G1473

DNA damage response > homologous recombination repair (HR) > single-strand annealing (SSA) pathway (2):
- Duzib168G0795
- Duzib248G0930

Identifier: 14.3
Parent bin: DNA damage response
Child terms with annotated genes: DNA damage response > homologous recombination repair (HR) > BRCA1-BARD1 DNA-damage response heterodimer (5); DNA damage response > homologous recombination repair (HR) > BRCC DNA-damage response complex (8); DNA damage response > homologous recombination repair (HR) > DNA resection MRE11-RAD50-NBS1 (MRN) complex (3); DNA damage response > homologous recombination repair (HR) > exonuclease (EXO1) (2); DNA damage response > homologous recombination repair (HR) > repair factor (MDC1) (2); DNA damage response > homologous recombination repair (HR) > Smc5-Smc6 complex (10); DNA damage response > homologous recombination repair (HR) > ssDNA endonuclease (COM1/SAE2) (1); DNA damage response > homologous recombination repair (HR) > single-strand annealing (SSA) pathway (2)
